Pathway: Amino sugar and nucleotide sugar metabolism - Geoalkalibacter halelectricus
KEGG pathway ghc00520
Organism: Geoalkalibacter halelectricus (Prokaryotes > Bacteria > Thermodesulfobacteriota > Geoalkalibacter)
The steps and any description are KEGG's general ones. This genome's genes are matched to them by orthology.
Class: Metabolism > Glycan biosynthesis and metabolism

UDP-MurNAc biosynthesis, Fru-6P => UDP-MurNAc (module M00995, complete in this genome)
(1) D-Fructose 6-phosphate => D-Glucosamine 6-phosphate. L-Glutamine + D-Fructose 6-phosphate <=> L-Glutamate + D-Glucosamine 6-phosphate (R00768, EC 2.6.1.16). Catalysed by glutamine---fructose-6-phosphate transaminase (isomerizing): glmS (L9S41_08950).
(2) D-Glucosamine 6-phosphate <=> alpha-D-Glucosamine 1-phosphate. alpha-D-Glucosamine 1-phosphate <=> D-Glucosamine 6-phosphate (R02060, EC 5.4.2.10). Catalysed by phosphoglucosamine mutase: glmM (L9S41_15200).
(3) alpha-D-Glucosamine 1-phosphate => N-Acetyl-alpha-D-glucosamine 1-phosphate. Acetyl-CoA + alpha-D-Glucosamine 1-phosphate <=> CoA + N-Acetyl-alpha-D-glucosamine 1-phosphate (R05332, EC 2.3.1.157). Catalysed by bifunctional UDP-N-acetylglucosamine pyrophosphorylase / glucosamine-1-phosphate N-acetyltransferase: glmU (L9S41_08955).
(4) N-Acetyl-alpha-D-glucosamine 1-phosphate => UDP-N-acetyl-alpha-D-glucosamine. UTP + N-Acetyl-alpha-D-glucosamine 1-phosphate <=> Diphosphate + UDP-N-acetyl-alpha-D-glucosamine (R00416, EC 2.7.7.23). Catalysed by bifunctional UDP-N-acetylglucosamine pyrophosphorylase / glucosamine-1-phosphate N-acetyltransferase: glmU.
(5) UDP-N-acetyl-alpha-D-glucosamine => UDP-N-acetyl-3-(1-carboxyvinyl)-D-glucosamine. Phosphoenolpyruvate + UDP-N-acetyl-alpha-D-glucosamine <=> UDP-N-acetyl-3-(1-carboxyvinyl)-D-glucosamine + Orthophosphate (R00660, EC 2.5.1.7). Catalysed by UDP-N-acetylglucosamine 1-carboxyvinyltransferase: murA (L9S41_08660).
(6) UDP-N-acetyl-3-(1-carboxyvinyl)-D-glucosamine => UDP-N-acetylmuramate. UDP-N-acetylmuramate + NAD+ <=> UDP-N-acetyl-3-(1-carboxyvinyl)-D-glucosamine + NADH + H+ (R03191, EC 1.3.1.98). Catalysed by UDP-N-acetylmuramate dehydrogenase: murB (L9S41_00180). Alternatively: UDP-N-acetylmuramate + NADP+ <=> UDP-N-acetyl-3-(1-carboxyvinyl)-D-glucosamine + NADPH + H+ (R03192, EC 1.3.1.98). Catalysed by UDP-N-acetylmuramate dehydrogenase: murB.

GDP-Man biosynthesis, Fru-6P => GDP-Man (module M01000, complete in this genome)
(1) D-Fructose 6-phosphate <=> D-Mannose 6-phosphate. D-Mannose 6-phosphate <=> D-Fructose 6-phosphate (R00772, EC 5.3.1.8). Catalysed by mannose-1-phosphate guanylyltransferase / mannose-6-phosphate isomerase: L9S41_13050.
(2) D-Mannose 6-phosphate <=> D-Mannose 1-phosphate (R01818, EC 5.4.2.8). Catalysed by phosphomannomutase: L9S41_13060; mannose-1-phosphate guanylyltransferase / phosphomannomutase: L9S41_04455.
(3) D-Mannose 1-phosphate <=> GDP-mannose. GTP + D-Mannose 1-phosphate <=> Diphosphate + GDP-mannose (R00885, EC 2.7.7.13). Catalysed by mannose-1-phosphate guanylyltransferase / mannose-6-phosphate isomerase: L9S41_13050; mannose-1-phosphate guanylyltransferase / phosphomannomutase: L9S41_04455.

UDP-GlcA/GalA biosynthesis, UDP-Glc => UDP-GlcA => UDP-GalA (module M00999, complete in this genome)
(1) UDP-glucose => UDP-glucuronate. UDP-glucose + H2O + 2 NAD+ <=> UDP-glucuronate + 2 NADH + 2 H+ (R00286, EC 1.1.1.22). Catalysed by UDPglucose 6-dehydrogenase: L9S41_10435.
(2) UDP-glucuronate <=> UDP-D-galacturonate (R01385, EC 5.1.3.6). Catalysed by UDP-glucuronate 4-epimerase: L9S41_10760.

UDP-Galf biosynthesis, UDP-Glc => UDP-Galf (module M01004, complete in this genome)
(1) UDP-glucose <=> UDP-alpha-D-galactose (R00291, EC 5.1.3.2). Catalysed by UDP-glucose 4-epimerase: galE (L9S41_10430).
(2) UDP-alpha-D-galactose <=> UDP-alpha-D-galactofuranose (R00505, EC 5.4.99.9). Catalysed by UDP-galactopyranose mutase: glf (L9S41_09045).

Further reactions
  alpha-D-Glucose => alpha-D-Glucose 6-phosphate. ATP + alpha-D-Glucose <=> ADP + alpha-D-Glucose 6-phosphate (R01786, EC 2.7.1.2). Catalysed by glucokinase: L9S41_12960.
  UDP-N-acetyl-alpha-D-glucosamine <=> UDP-N-acetyl-D-mannosamine (R00420, EC 5.1.3.14). Catalysed by UDP-N-acetylglucosamine 2-epimerase (non-hydrolysing): wecB (L9S41_18270).
  Chitobiose => N-Acetyl-D-glucosamine. Chitobiose + H2O <=> 2 N-Acetyl-D-glucosamine (R00022, EC 3.2.1.52). Catalysed by beta-N-acetylhexosaminidase: L9S41_03725.
  alpha-D-Glucose 6-phosphate <=> beta-D-Fructose 6-phosphate (R02740, EC 5.3.1.9). Catalysed by glucose-6-phosphate isomerase: pgi (L9S41_02085).
  alpha-D-Glucose 6-phosphate <=> D-Fructose 6-phosphate (R13199, EC 5.3.1.9). Catalysed by glucose-6-phosphate isomerase: pgi.
  UDP-L-arabinose <=> UDP-L-arabinofuranose (R09009, EC 5.4.99.9). Catalysed by UDP-galactopyranose mutase: glf.
  D-Mannose => D-Mannose 6-phosphate. Protein N(pi)-phospho-L-histidine + D-Mannose <=> Protein histidine + D-Mannose 6-phosphate (R02630, EC 2.7.1.191). Catalysed by mannose PTS system EIIA component: L9S41_13775; mannose PTS system EIID component: L9S41_13760.
  GDP-L-fucose <=> GDP-4-dehydro-6-deoxy-D-mannose. GDP-L-fucose + NADP+ <=> GDP-4-dehydro-6-deoxy-D-mannose + NADPH + H+ (R05692, EC 1.1.1.271). Catalysed by GDP-L-fucose synthase: L9S41_10735.

Other genes on the map
  L9S41_10670: Gfo/Idh/MocA family oxidoreductase [K13016; EC 1.1.1.335]
  L9S41_10680: DegT/DnrJ/EryC1/StrS family aminotransferase [K13017; EC 2.6.1.98]
  L9S41_10675: N-acetyltransferase [K13018; EC 2.3.1.201]
  L9S41_12180: nucleotide sugar dehydrogenase [K02474; EC 1.1.1.136, 1.1.1.-]
  pseB (L9S41_08985): UDP-N-acetylglucosamine 4,6-dehydratase (inverting) [K15894; EC 4.2.1.115]
  pseF (L9S41_08995): pseudaminic acid cytidylyltransferase [K15899; EC 2.7.7.81]
  gmd (L9S41_10725): GDP-mannose 4,6-dehydratase [K01711; EC 4.2.1.47]

Modules complete in this genome
  UDP-GlcNAc biosynthesis, prokaryotes, Fru-6P => UDP-GlcNAc (M00909)
  UDP-MurNAc biosynthesis, Fru-6P => UDP-MurNAc (M00995)
  UDP-GlcA/GalA biosynthesis, UDP-Glc => UDP-GlcA => UDP-GalA (M00999)
  UDP-Galf biosynthesis, UDP-Glc => UDP-Galf (M01004)
  GDP-Man biosynthesis, Fru-6P => GDP-Man (M01000)
